L-kynurenine degradation in Gillisia mitskevichiae

Class: Amino-acid degradation. Proteins placed by automatic annotation (unreviewed entries).

Sub-pathway: L-alanine and anthranilate from L-kynurenine
Step 1 of 1: kynureninase (EC 3.7.1.3). Genes: kynU (BC962_2969, A0A495NZ42)
  L-kynurenine + H2O = anthranilate + L-alanine + H(+) [RHEA:16813]
  3-hydroxy-L-kynurenine + H2O = 3-hydroxyanthranilate + L-alanine + H(+) [RHEA:25143]
